2-deoxy-D-ribose 1-phosphate degradation in Bucco capensis

Class: Carbohydrate degradation. Proteins placed by automatic annotation (unreviewed entries).

Sub-pathway: D-glyceraldehyde 3-phosphate and acetaldehyde from 2-deoxy-alpha-D-ribose 1-phosphate
Step 2 of 2: deoxyribose-phosphate aldolase (EC 4.1.2.4). Genes: Dera (BUCCAP_R04027, A0A7K9HJC2)
  2-deoxy-D-ribose 5-phosphate = D-glyceraldehyde 3-phosphate + acetaldehyde [RHEA:12821]
